Pentose and glucuronate interconversions - Loktanella salsilacus
KEGG pathway lsal00040
Organism: Loktanella salsilacus (Prokaryotes > Bacteria > Alphaproteobacteria > Loktanella)
Genes are placed on KEGG's reference pathway by orthology. The organism may not use every step.
Class: Metabolism > Carbohydrate metabolism

[Glucuronate degradation, glucuronate => pyruvate + glyceraldehyde-3P (module M00061, complete in this genome)]
(1) D-Glucuronate <=> D-Fructuronate (R01482, EC 5.3.1.12). Catalysed by glucuronate isomerase: uxaC (KBK07_13770).
(2) D-Fructuronate <=> D-Mannonate. D-Mannonate + NAD+ <=> D-Fructuronate + NADH + H+ (R02454, EC 1.1.1.57). Catalysed by fructuronate reductase: KBK07_13755.
(3) D-Mannonate <=> 2-Dehydro-3-deoxy-D-gluconate. D-Mannonate <=> 2-Dehydro-3-deoxy-D-gluconate + H2O (R05606, EC 4.2.1.8). Catalysed by mannonate dehydratase: uxuA (KBK07_13750).
(4) 2-Dehydro-3-deoxy-D-gluconate <=> 2-Dehydro-3-deoxy-6-phospho-D-gluconate. ATP + 2-Dehydro-3-deoxy-D-gluconate <=> ADP + 2-Dehydro-3-deoxy-6-phospho-D-gluconate (R01541, EC 2.7.1.45). Catalysed by 2-dehydro-3-deoxygluconokinase: KBK07_00430.
(5) 2-Dehydro-3-deoxy-6-phospho-D-gluconate <=> Pyruvate + D-Glyceraldehyde 3-phosphate. 2-Dehydro-3-deoxy-6-phospho-D-gluconate <=> D-Glyceraldehyde 3-phosphate + Pyruvate (R05605, EC 4.1.2.14). Catalysed by 2-dehydro-3-deoxyphosphogluconate aldolase / (4S)-4-hydroxy-2-oxoglutarate aldolase: eda (KBK07_08295).

[Further reactions]
- UDP-glucose <=> UDP-glucuronate. UDP-glucose + H2O + 2 NAD+ <=> UDP-glucuronate + 2 NADH + 2 H+ (R00286, EC 1.1.1.22). Catalysed by UDPglucose 6-dehydrogenase: KBK07_16440.
- D-Xylulose <=> D-Xylulose 5-phosphate. ATP + D-Xylulose <=> ADP + D-Xylulose 5-phosphate (R01639, EC 2.7.1.17). Catalysed by xylulokinase: xylB (KBK07_09350).
- D-Glucose 1-phosphate => UDP-glucose. UTP + D-Glucose 1-phosphate <=> Diphosphate + UDP-glucose (R00289, EC 2.7.7.9). Catalysed by UTP--glucose-1-phosphate uridylyltransferase: KBK07_09630, galU (KBK07_14960).
- D-Galacturonate <=> D-Tagaturonate (R01983, EC 5.3.1.12). Catalysed by glucuronate isomerase: uxaC.
- D-Xylonate <=> 2-Dehydro-3-deoxy-D-xylonate. D-Xylonate <=> 2-Dehydro-3-deoxy-D-xylonate + H2O (R02429, EC 4.2.1.82). Catalysed by xylonate dehydratase: KBK07_18490.
- 2,5-Dioxopentanoate => 2-Oxoglutarate. 2,5-Dioxopentanoate + NADP+ + H2O <=> 2-Oxoglutarate + NADPH + H+ (R00264, EC 1.2.1.26). Catalysed by 2,5-dioxopentanoate dehydrogenase: KBK07_02130, KBK07_17570.
- D-Xylose <=> D-Xylulose (R01432, EC 5.3.1.5). Catalysed by xylose isomerase: xylA (KBK07_14395).
- D-Xylulose <=> D-Lyxose (R01898, EC 5.3.1.15). Catalysed by D-lyxose ketol-isomerase: KBK07_16880.
- 5-Dehydro-4-deoxy-D-glucuronate <=> (4S)-4,6-Dihydroxy-2,5-dioxohexanoate (R04383, EC 5.3.1.17). Catalysed by 4-deoxy-L-threo-5-hexosulose-uronate ketol-isomerase: kduI (KBK07_13765).
- 4-Deoxy-L-threo-hex-4-enopyranuronate <=> 5-Dehydro-4-deoxy-D-glucuronate (R13196, EC 4.2.99.25). Catalysed by unsaturated pyranuronate lyase: KBK07_00435.
- 2-Dehydro-3-deoxy-D-gluconate <=> (4S)-4,6-Dihydroxy-2,5-dioxohexanoate. 2-Dehydro-3-deoxy-D-gluconate + NAD+ <=> (4S)-4,6-Dihydroxy-2,5-dioxohexanoate + NADH + H+ (R01542, EC 1.1.1.127). Catalysed by 2-dehydro-3-deoxy-D-gluconate 5-dehydrogenase: kduD (KBK07_13760).
- D-Ribulose 5-phosphate <=> D-Xylulose 5-phosphate (R01529, EC 5.1.3.1). Catalysed by ribulose-phosphate 3-epimerase: KBK07_03165.

[Modules complete in this genome]
- Glucuronate degradation, glucuronate => pyruvate + glyceraldehyde-3P (M00061)
